Organism: Companilactobacillus nuruki. Proteins placed by automatic annotation (unreviewed entries).

Sub-pathway: adenosylcobalamin from cob(II)yrinate a,c-diamide
Step 2 of 7: corrinoid adenosyltransferase (EC 2.5.1.17). Genes: CBP76_10075 (A0A2N7ASD9)
  2 cob(II)alamin + reduced [electron-transfer flavoprotein] + 2 ATP = 2 adenosylcob(III)alamin + 2 triphosphate + oxidized [electron-transfer flavoprotein] + 3 H(+) [RHEA:28671]
  2 cob(II)yrinate a,c diamide + reduced [electron-transfer flavoprotein] + 2 ATP = 2 adenosylcob(III)yrinate a,c-diamide + 2 triphosphate + oxidized [electron-transfer flavoprotein] + 3 H(+) [RHEA:11528]

Pathway: adenosylcobalamin biosynthesis (cofactor biosynthesis) in Companilactobacillus nuruki.
